Organism: Gemmobacter aquarius HYN0069, genome GCF_003060865.1 (Alphaproteobacteria); 21 of 21 orthologous groups of one pathway present.

- RpsA, Ribosomal protein S1 (COG0539): HYN69_RS03135 (WP_108434453.1, 559 aa)
- RpsB, Ribosomal protein S2 (COG0052): HYN69_RS08190 (WP_108435312.1, 254 aa)
- RpsC, Ribosomal protein S3 (COG0092): HYN69_RS01975 (WP_108434266.1, 238 aa)
- RpsD, Ribosomal protein S4 or related protein (COG0522): HYN69_RS16055 (WP_108436632.1, 206 aa)
- RpsE, Ribosomal protein S5 (COG0098): HYN69_RS02030 (WP_108434275.1, 191 aa)
- RpsF, Ribosomal protein S6 (COG0360): HYN69_RS11005 (WP_108435774.1, 162 aa)
- RpsG, Ribosomal protein S7 (COG0049): HYN69_RS01925 (WP_108434258.1, 156 aa)
- RpsH, Ribosomal protein S8 (COG0096): HYN69_RS02015 (WP_108434273.1, 132 aa)
- RpsI, Ribosomal protein S9 (COG0103): HYN69_RS08640 (WP_108437110.1, 162 aa)
- RpsJ, Ribosomal protein S10 (COG0051): HYN69_RS01940 (WP_023666234.1, 102 aa)
- RpsK, Ribosomal protein S11 (COG0100): HYN69_RS02060 (WP_108434281.1, 132 aa)
- RpsL, Ribosomal protein S12 (COG0048): HYN69_RS01920 (WP_108434257.1, 123 aa)
- RpsM, Ribosomal protein S13 (COG0099): HYN69_RS02055 (WP_108434280.1, 122 aa)
- RpsN, Ribosomal protein S14 (COG0199): HYN69_RS02010 (WP_108434272.1, 101 aa)
- RpsO, Ribosomal protein S15P/S13E (COG0184): HYN69_RS16285 (WP_108436672.1, 89 aa)
- RpsP, Ribosomal protein S16 (COG0228): HYN69_RS02335 (WP_108434328.1, 117 aa)
- RpsQ, Ribosomal protein S17 (COG0186): HYN69_RS01990 (WP_108434269.1, 77 aa)
- RpsR, Ribosomal protein S18 (COG0238): HYN69_RS11010 (WP_108435775.1, 75 aa)
- RpsS, Ribosomal protein S19 (COG0185): HYN69_RS01965 (WP_108434264.1, 92 aa)
- RpsT, Ribosomal protein S20 (COG0268): HYN69_RS17910 (WP_108436946.1, 93 aa)
- RpsU, Ribosomal protein S21 (COG0828): HYN69_RS14790 (WP_108436412.1, 68 aa)

Pathway or system: Ribosome 30S subunit.
